A KEGG organism pathway
Organism: Polaromonas naphthalenivorans (Prokaryotes > Bacteria > Betaproteobacteria > Polaromonas)
The steps and any description are KEGG's general ones. This genome's genes are matched to them by orthology.

[Genes]
  Pnap_0528: 5-formyltetrahydrofolate cyclo-ligase [K01934; EC 6.3.3.2]
  Pnap_2773: dihydrofolate reductase [K00287; EC 1.5.1.3]
  Pnap_2907: serine hydroxymethyltransferase [K00600; EC 2.1.2.1]
  Pnap_2772: thymidylate synthase [K00560; EC 2.1.1.45]
  Pnap_0115: methionine synthase (B12-dependent) [K00548; EC 2.1.1.13]
  Pnap_0117: methionine synthase (B12-dependent) [K00548; EC 2.1.1.13]

The pathway described above: Folate transport and metabolism - Polaromonas naphthalenivorans
KEGG pathway pna04981
Class: Organismal Systems > Digestive system
